Protein lipoylation via endogenous pathway in Phormidium nigroviride PCC 7112

Class: Protein modification. Proteins placed by automatic annotation (unreviewed entries).

Sub-pathway: protein N(6)-(lipoyl)lysine from octanoyl-[acyl-carrier-protein]
Step 1 of 2: lipoyl(octanoyl) transferase (EC 2.3.1.181). Genes: lipB (Osc7112_3542, K9VIH9)
  octanoyl-[ACP] + L-lysyl-[protein] = N(6)-octanoyl-L-lysyl-[protein] + holo-[ACP] + H(+) [RHEA:17665]
Step 2 of 2: lipoyl synthase (EC 2.8.1.8). Genes: lipA (Osc7112_0213, K9VAG7), lipA (Osc7112_4552, K9VMZ3)
  [[Fe-S] cluster scaffold protein carrying a second [4Fe-4S](2+) cluster] + N(6)-octanoyl-L-lysyl-[protein] + 2 oxidized [2Fe-2S]-[ferredoxin] + 2 S-adenosyl-L-methionine + 4 H(+) = [[Fe-S] cluster scaffold protein] + N(6)-[(R)-dihydrolipoyl]-L-lysyl-[protein] + 4 Fe(3+) + 2 hydrogen sulfide + 2 5'-deoxyadenosine + 2 L-methionine + 2 reduced [2Fe-2S]-[ferredoxin] [RHEA:16585]
